Arginine biosynthesis - Bacillus rossius redtenbacheri
KEGG pathway bror00220
Organism: Bacillus rossius redtenbacheri (Eukaryotes > Animals > Insects > other Insecta)
The steps and any description are KEGG's general ones. This genome's genes are matched to them by orthology.
Class: Metabolism > Amino acid metabolism

## Ornithine-ammonia cycle (module M00978, partly present)
1. Ammonia => L-Glutamine. ATP + L-Glutamate + Ammonia <=> ADP + Orthophosphate + L-Glutamine (R00253, EC 6.3.1.2). Catalysed by glutamine synthetase: Gs2 (134527233).
2. L-Glutamine => Carbamoyl phosphate. 2 ATP + L-Glutamine + HCO3- + H2O <=> 2 ADP + Orthophosphate + L-Glutamate + Carbamoyl phosphate (R00575, EC 6.3.5.5). Catalysed by carbamoyl-phosphate synthase / aspartate carbamoyltransferase / dihydroorotase: rudimentary (134530556).
3. Carbamoyl phosphate => L-Citrulline. Reaction R01398. No gene is listed for this step.
4. L-Citrulline => N-(L-Arginino)succinate. ATP + L-Citrulline + L-Aspartate <=> AMP + Diphosphate + N-(L-Arginino)succinate (R01954, EC 6.3.4.5). Catalysed by argininosuccinate synthase: Ass (134534954).
5. N-(L-Arginino)succinate => L-Arginine. N-(L-Arginino)succinate <=> Fumarate + L-Arginine (R01086, EC 4.3.2.1). Catalysed by argininosuccinate lyase: Argl (134534021).
6. L-Arginine => CO2 + Ammonia. Reaction R13308. No gene is listed for this step.

## Further reactions
  N-Acetylornithine => L-Ornithine. N-Acetylornithine + H2O <=> Acetate + L-Ornithine (R00669, EC 3.5.1.14). Catalysed by aminoacylase: 134533870.
  L-Arginine => L-Ornithine + Urea. L-Arginine + H2O <=> L-Ornithine + Urea (R00551, EC 3.5.3.1). Catalysed by arginase: arg (134530398).
  L-Glutamate <=> Ammonia. L-Glutamate + NAD+ + H2O <=> 2-Oxoglutarate + Ammonia + NADH + H+ (R00243, EC 1.4.1.3). Catalysed by glutamate dehydrogenase (NAD(P)+): Gdh (134543144).
  L-Glutamate <=> Ammonia. L-Glutamate + NADP+ + H2O <=> 2-Oxoglutarate + Ammonia + NADPH + H+ (R00248, EC 1.4.1.3). Catalysed by glutamate dehydrogenase (NAD(P)+): Gdh.
  L-Arginine <=> L-Citrulline. 2 L-Arginine + 4 Oxygen + 3 NADPH + 3 H+ <=> 2 Nitric oxide + 2 L-Citrulline + 3 NADP+ + 4 H2O (R00557, EC 1.14.13.39). Catalysed by nitric-oxide synthase, brain: 134537675, Nos (134539792).
  L-Glutamine => Ammonia. L-Glutamine + H2O <=> L-Glutamate + Ammonia (R00256, EC 3.5.1.2, 6.3.5.5). Catalysed by glutaminase: GLS (134529455); carbamoyl-phosphate synthase / aspartate carbamoyltransferase / dihydroorotase: rudimentary.
  2-Oxoglutarate => L-Glutamate. L-Alanine + 2-Oxoglutarate <=> Pyruvate + L-Glutamate (R00258, EC 2.6.1.2). Catalysed by alanine transaminase: 134537939.
  2-Oxoglutarate => L-Glutamate. L-Aspartate + 2-Oxoglutarate <=> Oxaloacetate + L-Glutamate (R00355, EC 2.6.1.1). Catalysed by aspartate aminotransferase, cytoplasmic: Got1 (134539030), 134540834; aspartate aminotransferase, mitochondrial: Got2 (134530742).
